Sphingolipid metabolism - Virgibacillus phasianinus
KEGG pathway vil00600
Organism: Virgibacillus phasianinus (Prokaryotes > Bacteria > Bacilli > Virgibacillus)
Projected from a reference pathway through KEGG orthologs, so not all of it need apply to this organism.
Class: Metabolism > Lipid metabolism

Reactions:
- Digalactosylceramide => Galactosylceramide. Digalactosylceramide + H2O <=> Galactosylceramide + D-Galactose (R04019, EC 3.2.1.22). Catalysed by alpha-galactosidase: CFK37_08460.
- Sulfatide => Galactosylceramide. Sulfatide + H2O <=> Galactosylceramide + Sulfate (R04856, EC 3.1.6.1). Catalysed by arylsulfatase: CFK37_08495.
- Lactosylceramide => Glucosylceramide. Lactosylceramide + H2O <=> Glucosylceramide + D-Galactose (R03355, EC 3.2.1.23). Catalysed by beta-galactosidase: CFK37_08655.
- Gangliotriaosylceramide-II3 sulfate => Lactosylceramide sulfate. Gangliotriaosylceramide-II3 sulfate + H2O <=> Lactosylceramide sulfate + N-Acetyl-D-galactosamine (R12963, EC 3.2.1.52). Catalysed by hexosaminidase: CFK37_19315, CFK37_08550.
- GM4 => Galactosylceramide. Galactosylceramide + N-Acetylneuraminate <=> GM4 + H2O (R04018, EC 3.2.1.18). Catalysed by sialidase-1: CFK37_08545.
- Globoside => alpha-D-Galactosyl-(1->4)-beta-D-galactosyl-(1->4)-beta-D-glucosyl-(1<->1)-ceramide. alpha-D-Galactosyl-(1->4)-beta-D-galactosyl-(1->4)-beta-D-glucosyl-(1<->1)-ceramide + N-Acetyl-D-galactosamine <=> Globoside + H2O (R04184, EC 3.2.1.52). Catalysed by hexosaminidase: CFK37_19315, CFK37_08550.
- alpha-D-Galactosyl-(1->4)-beta-D-galactosyl-(1->4)-beta-D-glucosyl-(1<->1)-ceramide => Lactosylceramide. alpha-D-Galactosyl-(1->4)-beta-D-galactosyl-(1->4)-beta-D-glucosyl-(1<->1)-ceramide + H2O <=> D-Galactose + Lactosylceramide (R03618, EC 3.2.1.22). Catalysed by alpha-galactosidase: CFK37_08460.
- N-Acetyl-D-galactosaminyl-(N-acetylneuraminyl)-D-galactosyl-D-glucosylceramide => GM3. N-Acetyl-D-galactosaminyl-(N-acetylneuraminyl)-D-galactosyl-D-glucosylceramide + H2O <=> GM3 + N-Acetyl-D-galactosamine (R04586, EC 3.2.1.52). Catalysed by hexosaminidase: CFK37_19315, CFK37_08550.
- GM3 => Lactosylceramide. Lactosylceramide + N-Acetylneuraminate <=> GM3 + H2O (R03491, EC 3.2.1.18). Catalysed by sialidase-1: CFK37_08545.
- GA2 => Lactosylceramide. GA2 + H2O <=> Lactosylceramide + N-Acetyl-D-galactosamine (R03492, EC 3.2.1.52). Catalysed by hexosaminidase: CFK37_19315, CFK37_08550.
